Organism: Corynebacterium tuberculostearicum. Proteins placed by automatic annotation (unreviewed entries).

Sub-pathway: 4-methyl-5-(2-phosphoethyl)-thiazole from 5-(2-hydroxyethyl)-4-methylthiazole
Step 1 of 1: hydroxyethylthiazole kinase (EC 2.7.1.50). Genes: thiM (JDP02_09395, A0A8I1HYP1)
  5-(2-hydroxyethyl)-4-methylthiazole + ATP = 4-methyl-5-(2-phosphooxyethyl)-thiazole + ADP + H(+) [RHEA:24212]

Sub-pathway: thiamine phosphate from 4-amino-2-methyl-5-diphosphomethylpyrimidine and 4-methyl-5-(2-phosphoethyl)-thiazole
Step 1 of 1: thiamine phosphate synthase (EC 2.5.1.3); hydroxymethylpyrimidine kinase (EC 2.7.1.49); phosphooxymethylpyrimidine kinase (EC 2.7.4.7). Genes: JDP02_09405 (A0A8I1HUN6)
  2-[(2R,5Z)-2-carboxy-4-methylthiazol-5(2H)-ylidene]ethyl phosphate + 4-amino-2-methyl-5-(diphosphooxymethyl)pyrimidine + 2 H(+) = thiamine phosphate + CO2 + diphosphate [RHEA:47844]
  4-methyl-5-(2-phosphooxyethyl)-thiazole + 4-amino-2-methyl-5-(diphosphooxymethyl)pyrimidine + H(+) = thiamine phosphate + diphosphate [RHEA:22328]
  2-(2-carboxy-4-methylthiazol-5-yl)ethyl phosphate + 4-amino-2-methyl-5-(diphosphooxymethyl)pyrimidine + 2 H(+) = thiamine phosphate + CO2 + diphosphate [RHEA:47848]
  4-amino-5-hydroxymethyl-2-methylpyrimidine + ATP = 4-amino-2-methyl-5-(phosphooxymethyl)pyrimidine + ADP + H(+) [RHEA:23096]
  4-amino-2-methyl-5-(phosphooxymethyl)pyrimidine + ATP = 4-amino-2-methyl-5-(diphosphooxymethyl)pyrimidine + ADP [RHEA:19893]
Step 1 of 1: thiamine phosphate synthase (EC 2.5.1.3). Genes: thiE (JDP02_09400, A0A8I1I3B3)
  2-(2-carboxy-4-methylthiazol-5-yl)ethyl phosphate + 4-amino-2-methyl-5-(diphosphooxymethyl)pyrimidine + 2 H(+) = thiamine phosphate + CO2 + diphosphate [RHEA:47848]
  2-[(2R,5Z)-2-carboxy-4-methylthiazol-5(2H)-ylidene]ethyl phosphate + 4-amino-2-methyl-5-(diphosphooxymethyl)pyrimidine + 2 H(+) = thiamine phosphate + CO2 + diphosphate [RHEA:47844]
  4-methyl-5-(2-phosphooxyethyl)-thiazole + 4-amino-2-methyl-5-(diphosphooxymethyl)pyrimidine + H(+) = thiamine phosphate + diphosphate [RHEA:22328]

Sub-pathway: thiamine diphosphate from thiamine phosphate
Step 1 of 1: thiamine-phosphate kinase (EC 2.7.4.16). Genes: thiL (JDP02_01115, A0A8I1LAC5)
  thiamine phosphate + ATP = thiamine diphosphate + ADP [RHEA:15913]

Not placed at a step:
Member: phosphomethylpyrimidine synthase (EC 4.1.99.17). Genes: thiC (JDP02_02890, A0A8I1HWB7)
  5-amino-1-(5-phospho-beta-D-ribosyl)imidazole + S-adenosyl-L-methionine = 4-amino-2-methyl-5-(phosphooxymethyl)pyrimidine + CO + 5'-deoxyadenosine + formate + L-methionine + 3 H(+) [RHEA:24840]

Pathway: thiamine diphosphate biosynthesis (cofactor biosynthesis) in Corynebacterium tuberculostearicum.
